A KEGG organism pathway
Organism: Comamonas aquatica (Prokaryotes > Bacteria > Betaproteobacteria > Comamonas)
Genes are placed on KEGG's reference pathway by orthology. The organism may not use every step.

## Reactions
- D-Glucose 1-phosphate => UDP-glucose. UTP + D-Glucose 1-phosphate <=> Diphosphate + UDP-glucose (R00289, EC 2.7.7.9). Catalysed by UTP--glucose-1-phosphate uridylyltransferase: galU (KAQ61_11025).
- D-Glucose 6-phosphate <=> D-Fructose 6-phosphate (R00771, EC 5.3.1.9). Catalysed by glucose-6-phosphate isomerase: pgi (KAQ61_14180).

The pathway described above: Starch and sucrose metabolism - Comamonas aquatica
KEGG pathway caqt00500
Class: Metabolism > Carbohydrate metabolism
